Protoporphyrin-IX biosynthesis in Pelagomonas calceolata

Class: Porphyrin-containing compound metabolism. Proteins placed by automatic annotation (unreviewed entries).

Sub-pathway: 5-aminolevulinate from L-glutamyl-tRNA(Glu)
Step 1 of 2: glutamyl-tRNA reductase (EC 1.2.1.70). Genes: PECAL_1P20160 (A0A7S3ZW00)
  (S)-4-amino-5-oxopentanoate + tRNA(Glu) + NADP(+) = L-glutamyl-tRNA(Glu) + NADPH + H(+) [RHEA:12344]

Sub-pathway: coproporphyrinogen-III from 5-aminolevulinate
Step 1 of 4: porphobilinogen synthase (EC 4.2.1.24). Genes: PECAL_6P12020 (A0A8J2X3H6)
  2 5-aminolevulinate = porphobilinogen + 2 H2O + H(+) [RHEA:24064]
Step 3 of 4: uroporphyrinogen-III synthase (EC 4.2.1.75). Genes: PECAL_3P24910 (A0A8J2X348)
  hydroxymethylbilane = uroporphyrinogen III + H2O [RHEA:18965]
Step 4 of 4: uroporphyrinogen decarboxylase (EC 4.1.1.37). Genes: PECAL_3P20620 (A0A8J2SRD6), PECAL_5P03780 (A0A8J2SS09)
  uroporphyrinogen III + 4 H(+) = coproporphyrinogen III + 4 CO2 [RHEA:19865]

Sub-pathway: protoporphyrin-IX from protoporphyrinogen-IX
Step 1 of 1: protoporphyrinogen oxidase (EC 1.3.3.4). Genes: PECAL_2P21710 (A0A7S4A5K4)
  protoporphyrinogen IX + 3 O2 = protoporphyrin IX + 3 H2O2 [RHEA:25576]

Not placed at a step:
Other members. Genes: PECAL_1P04270 (A0A6S8RE13), PECAL_1P22290 (A0A8J2SDV1), PECAL_2P07210 (A0A8J2WTI9)
